Sh3kbp1
Organism: Mus musculus (translated from human by orthology)
Identifier: Q8R550
Protein name: SH3 domain-containing kinase-binding protein 1

Regulation collected from pathway and interaction resources:
Cbl (E3 ubiquitin-protein ligase CBL) activates Sh3kbp1 [Adhesome, BioGRID, CancerCellMap, DOMINO, ELM, HINT, HPRD, IntAct, LMPID, Lit-BM-17, NetPath, SPIKE, Wang; PMID 10679202, 11071869, 11152963, 11894095, 11894096, 12135478, 12177062, 15090612, 15107835, 15456872, 15962011, 16407834, 17072306, 19268472, 20130058, 20711168, 25472714, 11067845, 12874286, 16228008, 14596919, 29589748, 33627783, 33961781, 12618476, 17306257, 17675467, 21830225, 22262777, 22833562, 24167568, 25036637, 16713569]
Hck (Tyrosine-protein kinase HCK) acts on Sh3kbp1 [HPRD, InnateDB, PhosphoPoint, SPIKE; PMID 12029088, 15707590, 17145710]
Egfr (Epidermal growth factor receptor) acts on Sh3kbp1 [HINT, IntAct, PhosphoPoint, SPIKE, Wang; PMID 11894095, 12177062]
Atr acts on Sh3kbp1 [SPIKE; PMID 18077418]
Bmpr1b (Bone morphogenetic protein receptor type-1B) acts on Sh3kbp1 [HPRD, PhosphoPoint; PMID 15761153]
Pak2 (Serine/threonine-protein kinase PAK 2) acts on Sh3kbp1 [HPRD, Lit-BM-17, PhosphoPoint; PMID 12829691]
Pdgfrb (Platelet-derived growth factor receptor beta) acts on Sh3kbp1 [PhosphoPoint, SPIKE; PMID 16189514]
Ptk2b (Protein-tyrosine kinase 2-beta) activates Sh3kbp1 [Adhesome, Wang; PMID 12771190]
Sstr2 (Somatostatin receptor type 2) activates Sh3kbp1 [CA1, Cui2007, Wang; PMID 9305905]
Signalling regulators without a cited paper, each acts on Sh3kbp1: Met [PhosphoPoint, Wang]
Ar (Androgen receptor) regulates transcription of Sh3kbp1 [HTRIdb; PMID 20610535]
Foxp3 (Forkhead box protein P3) regulates transcription of Sh3kbp1 [HTRIdb; PMID 20554955]
Binding partners, no direction known: Abi1 [Adhesome, Wang; PMID 10858458]; Arap1 [HINT, Lit-BM-17; PMID 21275903, 29589748, 33961781]; Arap3 [ELM, HINT, IntAct; PMID 15090612, 17314030]; Arhgap27 [HPRD, Lit-BM-17; PMID 15147912]; Asap1 [Adhesome, CancerCellMap, Cui2007, ELM, HINT, HPRD, IntAct, NetPath, SPIKE, Wang; PMID 15090612, 17255943, 33961781, 15719014]; Asap2 [Adhesome, HINT, HPRD, IntAct, SPIKE; PMID 15719014, 17255943, 33961781]; Bcar1 [Adhesome, HPRD; PMID 11071869, 12618476]; Blnk [ELM, HINT, HPRD, LMPID, Lit-BM-17, SPIKE; PMID 11071869, 27353366, 32051419, 21822214, 12874286, 22262777, 16189514]; Capza1 [ELM, HINT, HPRD, IntAct, LMPID; PMID 12690097, 20357771, 32133840, 23178720, 33961781, 16707503]; Capza2 [HINT, LMPID; PMID 26496610, 33961781, 12690097, 16707503]; Capzb [ELM, HINT, LMPID; PMID 12690097, 20357771, 32133840, 33961781, 35271311, 16707503]; Cblb [DIP, DOMINO, ELM, HINT, HPRD, HuRI, IntAct, LMPID, Lit-BM-17, NetPath, SPIKE; PMID 16228008, 12177062, 12829691, 12874286, 17020880, 19268472, 23663663, 18680311, 12218189, 32296183, 16189514]; Cd2 [ELM, HINT, HPRD, IntAct, LMPID, Lit-BM-17, SPIKE; PMID 12690097, 17020880, 23663663, 12618476, 9857189, 11152963, 12874286, 16189514]; Cd2ap [BioGRID, IntAct; PMID 17606992, 31413325]; Cited1 [Cui2007, Wang]; Dab1 [BioGRID, ELM; PMID 23506116, 14596919]; Dab2 [ELM, Lit-BM-17; PMID 14596919]; Ddn [DOMINO, ELM, IntAct, Lit-BM-17; PMID 16751601]; Fyn [Adhesome, InnateDB; PMID 15707590]; Grb2 [Adhesome, CA1, Cui2007, HINT, HPRD, SPIKE, Wang; PMID 10921882, 11152963, 12242006, 14551136, 9507006, 16713569]; Inpp5d [Adhesome, ELM, HINT, Lit-BM-17, Wang; PMID 15090612, 22815893]; Kit [CancerCellMap, Cui2007, NetPath, Wang; PMID 12177062]; Lyn [Adhesome, InnateDB; PMID 15707590]; Mvb12a [ELM, HPRD; PMID 16895919]; Pdcd6 [HPRD, SPIKE; PMID 10858458, 16189514]; Pdcd6ip [BioGRID, DOMINO, HINT, HPRD, LMPID, Lit-BM-17, SPIKE; PMID 10858458, 15557335, 15456872, 17174262, 18641129, 21191027, 12874286, 17428861]; Pik3ca [Adhesome, HPRD, Wang; PMID 10921882, 12771190]; Pik3r1 [DOMINO, HINT, HPRD, Lit-BM-17, SPIKE; PMID 17474147, 10921882, 15476827, 11071869, 20457601]; Ptk2 [Adhesome, Wang; PMID 12771190]; Sh3bp2 [DOMINO, ELM, HPRD, IntAct, Lit-BM-17, SPIKE; PMID 17306257]
Binding partners, no direction known: Sh3gl1 [DOMINO, Lit-BM-17, SPIKE; PMID 11894095, 16189514]; Sh3gl2 [Cui2007, DOMINO, HINT, HPRD, IntAct, Lit-BM-17, NetPath, SPIKE, Wang; PMID 11894096, 11894095, 16164598, 12218189, 21900206, 15456872]; Sh3gl3 [DOMINO, HINT, HPRD, IntAct, Lit-BM-17, SPIKE; PMID 11894096, 21900206, 16713569]; Sh3glb2 [HINT, Lit-BM-17; PMID 11894095, 11894096]; Sh3kbp1 [HINT, HPRD, Lit-BM-17, NetPath; PMID 11894095, 16228008, 27353366, 11071869, 12135478, 15090612, 15476827, 12177062]; Shkbp1 [HPRD, LMPID, Lit-BM-17; PMID 11152963, 12874286, 21830225]; Sos1 [Adhesome, HPRD, SPIKE, Wang; PMID 11071869, 16713569]; Spry2 [HINT, HuRI, SPIKE; PMID 15962011]; Src [Adhesome, InnateDB; PMID 15707590, 17985933, 22833562]; Stap1 [HINT, IntAct; PMID 15090612, 33961781, 21516116]; Synj1 [HPRD, Lit-BM-17; PMID 12829691]; Synj2 [HINT, IntAct; PMID 15090612, 33961781]; Ubc [BioGRID, DOMINO, HINT, IntAct, Lit-BM-17; PMID 19111555, 17244534, 18680311, 24039852]; Zfp36 [ELM, Lit-BM-17; PMID 20221403]